# Vancomycin resistance - Nocardioides daphniae
KEGG pathway ndp01502
Organism: Nocardioides daphniae (Prokaryotes > Bacteria > Actinomycetota > Nocardioides)
Derived from the reference map by orthology, which does not show that the pathway is active here.
Class: Human Diseases > Drug resistance: antimicrobial

[Genes]
- E2C04_13715: alanine racemase [K01775; EC 5.1.1.1]
- E2C04_06960: UDP-N-acetylmuramoyl-tripeptide--D-alanyl-D-alanine ligase [K01929; EC 6.3.2.10]
- E2C04_06965: phospho-N-acetylmuramoyl-pentapeptide-transferase [K01000; EC 2.7.8.13]
- murG (E2C04_06980): undecaprenyldiphospho-muramoylpentapeptide beta-N-acetylglucosaminyltransferase [K02563; EC 2.4.1.227]
- E2C04_00360: hypothetical protein [K07260; EC 3.4.17.14]
